1-deoxy-D-xylulose 5-phosphate biosynthesis in Marisediminitalea alba

Class: Metabolic intermediate biosynthesis. Proteins placed by automatic annotation (unreviewed entries).

Sub-pathway: 1-deoxy-D-xylulose 5-phosphate from D-glyceraldehyde 3-phosphate and pyruvate
Step 1 of 1: 1-deoxy-D-xylulose-5-phosphate synthase (EC 2.2.1.7). Genes: dxs (C6Y40_17270, A0A2S9V7F7)
  D-glyceraldehyde 3-phosphate + pyruvate + H(+) = 1-deoxy-D-xylulose 5-phosphate + CO2 [RHEA:12605]
